Organism: Dioscorea dumetorum
Source: MapMan bin assignment (PLAZA 5.0)

Genes assigned to this bin (2):
- DDU256G0591
- DDU526G0154

MapMan bin: External stimuli response > temperature > sensing and signalling > temperature sensor protein (PHY-B)
Identifier: 26.4.1.2
Parent bin: External stimuli response > temperature > sensing and signalling
